Glycerol degradation via glycerol kinase pathway in Tuber magnatum

Class: Polyol metabolism. Proteins placed by automatic annotation (unreviewed entries).

Other members. Genes: C7212DRAFT_185418 (A0A317SSB2)
